Pyrimidine catabolism in Ochrobactrum pseudogrignonense K8
Subsystem of EMBL GEMs Ochrobactrum pseudogrignonense K8, a genome-scale metabolic model of Ochrobactrum pseudogrignonense K8. It holds 3 reactions and 2 genes.
The model file names no subsystems; reactions are grouped by the subsystem or pathway that their identifiers have in BiGG, VMH, KEGG or MetaCyc, so a group may be only a fragment of its pathway.

- 5,6-dihydrouracil + H2O → H+ + N-Carbamoyl-beta-alanine in the cytosol. Dihydropyrimidinase (5,6-dihydrouracil) (EC 3.5.2.2), no gene assigned.
- 2 H+ + H2O + N-Carbamoyl-beta-alanine → Beta-Alanine + CO2 + Ammonium in the cytosol. B-ureidopropionase (EC 3.5.1.6), encoded by WP_064320132.1.
- 5,6-dihydrouracil + Nicotinamide adenine dinucleotide phosphate ⇌ H+ + Nicotinamide adenine dinucleotide phosphate - reduced + Uracil in the cytosol. Dihydrouracil dehydrogenase (NADP) (EC 1.3.1.2), encoded by preA.

Genes: preA, WP_064320132.1